Organism: Gramella jeungdoensis. Proteins placed by automatic annotation (unreviewed entries).

Member: 3-deoxy-8-phosphooctulonate synthase (EC 2.5.1.55). Genes: E2488_12700 (A0A4Y8AQL1)
  D-arabinose 5-phosphate + phosphoenolpyruvate + H2O = 3-deoxy-alpha-D-manno-2-octulosonate-8-phosphate + phosphate [RHEA:14053]

Pathway: lipopolysaccharide biosynthesis (bacterial outer membrane biogenesis) in Gramella jeungdoensis.
